# Cellular respiration > oxidative phosphorylation > ATP synthase complex > membrane MF0 subcomplex > subunit g

Organism: Vaccinium macrocarpon
Source: MapMan bin assignment (PLAZA 5.0)

Genes assigned to this bin (3):
- vmacro00156
- vmacro06274
- vmacro10814

Identifier: 2.4.6.1.5
Parent bin: Cellular respiration > oxidative phosphorylation > ATP synthase complex > membrane MF0 subcomplex
